Pentose phosphate pathway in Streptomyces cadmiisoli

Class: Carbohydrate degradation. Proteins placed by automatic annotation (unreviewed entries).

Sub-pathway: D-glyceraldehyde 3-phosphate and beta-D-fructose 6-phosphate from D-ribose 5-phosphate and D-xylulose 5-phosphate (non-oxidative stage)
Step 2 of 3: transaldolase (EC 2.2.1.2). Genes: tal (DN051_28870, A0A2Z4J5G4), tal (DN051_08945, A0A2Z4JD80)
  D-sedoheptulose 7-phosphate + D-glyceraldehyde 3-phosphate = D-erythrose 4-phosphate + beta-D-fructose 6-phosphate [RHEA:17053]

Sub-pathway: D-ribulose 5-phosphate from D-glucose 6-phosphate (oxidative stage)
Step 1 of 3: glucose-6-phosphate dehydrogenase (NADP(+)) (EC 1.1.1.49); glucose-6-phosphate dehydrogenase [NAD(P)(+)] (EC 1.1.1.363). Genes: zwf (DN051_08950, A0A2Z4IVY1), zwf (DN051_28865, A0A2Z4J4R5)
  D-glucose 6-phosphate + NADP(+) = 6-phospho-D-glucono-1,5-lactone + NADPH + H(+) [RHEA:15841]
Step 2 of 3: 6-phosphogluconolactonase (EC 3.1.1.31). Genes: pgl (DN051_28855, A0A2Z4J714)
  6-phospho-D-glucono-1,5-lactone + H2O = 6-phospho-D-gluconate + H(+) [RHEA:12556]
Step 3 of 3: phosphogluconate dehydrogenase (NADP(+)-dependent, decarboxylating) (EC 1.1.1.44). Genes: DN051_07090 (A0A2Z4IUK8)
  6-phospho-D-gluconate + NADP(+) = D-ribulose 5-phosphate + CO2 + NADPH [RHEA:10116]
